Organism: Roseicella aquatilis. Proteins placed by automatic annotation (unreviewed entries).

Sub-pathway: phosphatidylethanolamine from CDP-diacylglycerol
Step 2 of 2: phosphatidylserine decarboxylase (EC 4.1.1.65). Genes: psd (EXY23_02240, A0A4R4DT94)
  a 1,2-diacyl-sn-glycero-3-phospho-L-serine + H(+) = a 1,2-diacyl-sn-glycero-3-phosphoethanolamine + CO2 [RHEA:20828]

Pathway: phosphatidylethanolamine biosynthesis (phospholipid metabolism) in Roseicella aquatilis.
